# RNA polymerase - Desulfolithobacter dissulfuricans
KEGG pathway ddu03020
Organism: Desulfolithobacter dissulfuricans (Prokaryotes > Bacteria > Thermodesulfobacteriota > Desulfolithobacter)
The steps and any description are KEGG's general ones. This genome's genes are matched to them by orthology.
Class: Genetic Information Processing > Transcription

[Genes]
- rpoB (GF1_23540): DNA-directed RNA polymerase subunit beta [K03043; EC 2.7.7.6]
- rpoC (GF1_23530): DNA-directed RNA polymerase subunit beta' [K03046; EC 2.7.7.6]
- rpoA (GF1_23210): DNA-directed RNA polymerase subunit alpha [K03040; EC 2.7.7.6]
- rpoZ (GF1_19580): DNA-directed RNA polymerase subunit omega [K03060; EC 2.7.7.6]
